AGORA2 Enterococcus asini ATCC 700915: Nucleotide salvage pathway
Organism: Enterococcus asini ATCC 700915
4 reactions and 4 genes.

1. Adenine Phosphoribosyltransferase (ADPT), EC 2.4.2.7, 2.4.2.8
   Adenine + 5-Phospho-alpha-D-ribose 1-diphosphate => AMP + Diphosphate  (cytosol)
   Genes: g.30358.CDS.2104

2. Guanine Phosphoribosyltransferase (GUAPRT), EC 2.4.2.22, 2.4.2.7, 2.4.2.8
   Guanine + 5-Phospho-alpha-D-ribose 1-diphosphate => GMP + Diphosphate  (cytosol)
   Genes: g.30358.CDS.257

3. Hypoxanthine Phosphoribosyltransferase (Hypoxanthine) (HXPRT), EC 2.4.2.8
   Hypoxanthine + 5-Phospho-alpha-D-ribose 1-diphosphate => IMP + Diphosphate  (cytosol)
   Genes: g.30358.CDS.257

4. uracil phosphoribosyltransferase (UPPRT), EC 2.4.2.9
   5-Phospho-alpha-D-ribose 1-diphosphate + uracil => Diphosphate + UMP  (cytosol)
   Genes: g.30358.CDS.2261 and (g.30358.CDS.415 or g.30358.CDS.2261)

Genes: g.30358.CDS.2104, g.30358.CDS.257, g.30358.CDS.2261, g.30358.CDS.415